# Cell cycle organisation > cell cycle control > cyclin-dependent regulation > cyclin-dependent protein kinase complex > scaffolding component CKS

Organism: Micromonas commoda
Source: MapMan bin assignment (PLAZA 5.0)

Genes assigned to this bin (1):
- MCO11G605

Identifier: 13.1.1.2.8
Parent bin: Cell cycle organisation > cell cycle control > cyclin-dependent regulation > cyclin-dependent protein kinase complex
